One subsystem of EMBL GEMs Corynebacterium doosanense CAU 212 DSM 45436, a genome-scale metabolic model of Corynebacterium doosanense CAU 212 DSM 45436: 6 reactions and 6 genes.
The model file names no subsystems; reactions are grouped by the subsystem or pathway that their identifiers have in BiGG, VMH, KEGG or MetaCyc, so a group may be only a fragment of its pathway.

reaction | equation | compartment | EC | gene rule | PMID
Alanine racemase | L-Alanine <=> D-Alanine | cytosol | 5.1.1.1 | WP_018021228.1 | -
L-alanine transaminase | 2-Oxoglutarate + L-Alanine <=> L-Glutamate + Pyruvate | cytosol | 2.6.1.2 | WP_018022270.1 | -
Aspartate transaminase | 2-Oxoglutarate + L-Aspartate <=> L-Glutamate + Oxaloacetate | cytosol | 2.6.1.1 | WP_018022090.1 | -
L-asparaginase | L-Asparagine + H2O => L-Aspartate + Ammonium | cytosol | 3.5.1.38 | WP_018020888.1 | -
Asparagine synthase (glutamine-hydrolysing) | L-Aspartate + ATP + L-Glutamine + H2O => AMP + L-Asparagine + L-Glutamate + H+ + Diphosphate | cytosol | 6.3.5.4 | WP_018020838.1 | -
L-aspartase | L-Aspartate => Fumarate + Ammonium | cytosol | 4.3.1.1 | WP_018021657.1 | -

Genes: WP_018021228.1, WP_018022270.1, WP_018020888.1, WP_018020838.1, WP_018021657.1, WP_018022090.1

Subsystem: Alanine and Aspartate Metabolism